L-phenylalanine biosynthesis in Vibrio palustris

Class: Amino-acid biosynthesis. Proteins placed by automatic annotation (unreviewed entries).

Sub-pathway: phenylpyruvate from prephenate
Step 1 of 1: prephenate dehydratase (EC 4.2.1.51); chorismate mutase (EC 5.4.99.5). Genes: pheA (VPAL9027_03308, A0A1R4B8M2)
  prephenate + H(+) = 3-phenylpyruvate + CO2 + H2O [RHEA:21648]
  chorismate = prephenate [RHEA:13897]
